Corynebacterium-Pseudopelargi (paromita98/RECONSTRUCTION-OF-GENOME-SCALE-METABOLIC-MODEL): Exchange and demand reactions
Organism: Corynebacterium pseudopelargi
173 reactions.

Boundary reactions, extracellular space, leaves the system: TRHL; L-Glutamate; D-Glucose; Heme; L-Lysine; L-Aspartate; L-Arginine; L-Glutamine; Ornithine; Choline; Galactose; Putrescine; L-Histidine; L-Proline; Xylose; L-Valine; L-Threonine; Maltose; Taurine; L-Arabinose; Ni2+; Spermidine; H2S2O3; Thiamin; BET; Uracil; Uridine; XAN; Guanosine; L-Malate; Citrate; L-Alanine; L-Methionine; L-Cysteine; L-Tyrosine; L-Phenylalanine; L-Serine; Pyruvate; Glycolate; Neu5Ac; Acetate; D-Alanine; L-Asparagine; Cd2+; D-Fructose; Fumarate; GABA; GLUM; GLCN; Glycerol-3-phosphate; Glycine; LACT; L-Lactate; Amylotriose; D-Mannose; D-Mannitol; Nitrite; Propionate; Puromycin; L-Rhamnose; Salicin; D-Serine; Succinate; Sucrose; L-Tryptophan; Xanthosine; Butyrate; L-Fucose; Deoxyguanosine; D-Lactate; Deoxyuridine; Decanoate; ddca; Myristic acid; tetradecenoate; Palmitate; hexadecenoate; ocdca; octadecenoate; Hexanoate; octanoate; H2; Hg2+; L-Idonate; Maltotetraose; Pb; 4-Hydroxyphenylacetate; D-Arabinose; CoA; Maltoheptaose; Maltodextrin; Benzoate; Glycerol; Itaconate; Cytochrome c3+; Ubiquinol-8; Cytochrome c2+; Ubiquinone-8; mql7; Menaquinone 7; methymenaquinol 7; methylmenaquinone 7; Stachyose; Deoxycholate; beta-Lactose; Lacto-N-biose; starch (n=27, 3xalpha1-6, 23xalpha1-4)-e0; Maltotridecaose-e0; Maltoundecaose-e0; Maltooctaose-e0; Maltohexaose-e0; starch (n=19, 3xalpha1-6, 15xalpha1-4)-e0; (5beta,7alpha,12alpha)-7,12-dihydroxy-3-oxocholan-24-oate; (3beta,5beta,7alpha,12alpha)-3,7,12-trihydroxycholan-24-oate; Glycogen; 5-Methylthio-D-ribose; Urea; (R)-1,2-Propanediol; 1,2-Propanediol; Acetaldehyde; HCN; DMSO; Methyl sulfide; Ethanol; Formaldehyde; D-Glyceraldehyde; H2O2; H2S; indol; Nitrous oxide; NO; Propanal; (CH3)3NO; MTTL; Methane; CO; Methanol; N2; hn; n-Butanol; Acetone; 1,3-Propanediol; L-Inositol; L-Isoleucine; L-Leucine; D-Ribose; NAD; 2-Oxoglutarate; GTP; Riboflavin.

Boundary reactions, extracellular space, leaves the system: Cytidine.

Boundary reactions, extracellular space, both ways: Phosphate; Mn2+; Zn2+; Sulfate; Co2+; fe3; H+; Na+; NH3; Ca2+; Cu2+; Fe2+; K+; Molybdate; Nitrate; Cl-; Mg; H2O; CO2; O2.

Boundary reactions, cytosol, leaves the system: p-Cresol; Biomass.